Inhbc
Organism: Mus musculus (translated from human by orthology)
Identifier: P55104
Protein name: Inhibin beta C chain

Regulation collected from pathway and interaction resources:
- Acvr1 (Activin receptor type-1) acts on Inhbc [HPRD, PhosphoPoint; PMID 12651901]
- Acvr1b (Activin receptor type-1B) acts on Inhbc [CellCall, HPRD, PhosphoPoint; PMID 12651901]
- Acvr2a (Activin receptor type-2A) acts on Inhbc [CellCall, HPRD, PhosphoPoint; PMID 12651901]
- Acvr2b (Activin receptor type-2B) acts on Inhbc [CellCall, HPRD, PhosphoPoint; PMID 12651901]
- Signalling regulators without a cited paper, each inhibits Inhbc: Fst [CellChatDB-cofactors, Wang]